# Two-component system - Allocoprococcus comes
KEGG pathway ccom02020
Organism: Allocoprococcus comes (Prokaryotes > Bacteria > Clostridia > Allocoprococcus)
Derived from the reference map by orthology, which does not show that the pathway is active here.
Class: Environmental Information Processing > Signal transduction

[Interactions and regulation (reference wiring, genes placed by orthology)]
Orthophosphate is linked to I6K69_05635 [phoR] (relation type not given).
I6K69_05635 [phoR] activates I6K69_03495 [phoB] and I6K69_05640 [phoB1] by phosphorylation.
Potassium cation activates I6K69_05320 [kdpD].
I6K69_05320 [kdpD] activates I6K69_05315 [kdpE]/I6K69_07225 [kdpE] by phosphorylation.
Bacitracin is linked to the complex of I6K69_06745 [braE] + I6K69_06750 [braD] (relation type not given).
I6K69_13355 [vanSB]/I6K69_09030 [vanSC] activates vanR by phosphorylation.
vanR induces expression of I6K69_11015 [vanY].
I6K69_11050 [nisK]/I6K69_12145 [nisK] activates I6K69_11045 [nisR]/I6K69_12140 [nisR] by phosphorylation.
I6K69_11045 [nisR]/I6K69_12140 [nisR] induces expression of I6K69_11050 [nisK]/I6K69_12145 [nisK], I6K69_11045 [nisR]/I6K69_12140 [nisR], I6K69_12125 [nisF], I6K69_12130 [nisE] and I6K69_12135 [nisG].
L-Glutamine is linked to I6K69_05865 [glnK] (relation type not given).
I6K69_05865 [glnK] activates I6K69_05870 [glnL] by phosphorylation.
I6K69_05870 [glnL] induces expression of glsA.
I6K69_06020 [yesM] group (I6K69_06020 [yesM], I6K69_09195 [yesM], I6K69_09260 [yesM], I6K69_12745 [yesM]) activates I6K69_06025 [yesN]/I6K69_09190 [yesN]/I6K69_09265 [yesN] by phosphorylation.
I6K69_06745 [braE] activates I6K69_06755 [braS].
I6K69_06755 [braS] activates I6K69_06760 [braR] by phosphorylation.
I6K69_06760 [braR] induces expression of I6K69_06750 [braD] and I6K69_06745 [braE].

[Genes]
I6K69_05635: two-component sensor histidine kinase [K07636; EC 2.7.13.3]
I6K69_03495: response regulator transcription factor [K07657]
I6K69_05640: response regulator transcription factor [K07658]
I6K69_05665: substrate-binding domain-containing protein [K02040]
I6K69_06140: phosphate ABC transporter substrate-binding protein [K02040]
I6K69_04495: trypsin-like peptidase domain-containing protein [K04771; EC 3.4.21.107]
I6K69_08620: serine protease [K04771; EC 3.4.21.107]
I6K69_05320: DUF4118 domain-containing protein [K07646; EC 2.7.13.3]
I6K69_05315: response regulator transcription factor [K07667]
I6K69_07225: response regulator transcription factor [K07667]
I6K69_13350: response regulator transcription factor [K07775]
dnaA (I6K69_10035): chromosomal replication initiator protein DnaA [K02313]
I6K69_06745: ABC transporter permease [K19084]
I6K69_06750: ABC transporter ATP-binding protein [K19083]
I6K69_06755: sensor histidine kinase [K19081; EC 2.7.13.3]
I6K69_06760: response regulator transcription factor [K19082]
I6K69_13355: HAMP domain-containing protein [K18345; EC 2.7.13.3]
I6K69_09030: HAMP domain-containing histidine kinase [K18350; EC 2.7.13.3]
vanR (I6K69_09035): VanR-ABDEGLN family response regulator transcription factor [K18349]
I6K69_11015: M15 family metallopeptidase [K07260; EC 3.4.17.14]
I6K69_11050: HAMP domain-containing histidine kinase [K20487; EC 2.7.13.3]
I6K69_12145: HAMP domain-containing histidine kinase [K20487; EC 2.7.13.3]
I6K69_11045: response regulator transcription factor [K20488]
I6K69_12140: response regulator transcription factor [K20488]
I6K69_12125: lantibiotic protection ABC transporter ATP-binding protein [K20490]
I6K69_12130: lantibiotic immunity ABC transporter MutE/EpiE family permease subunit [K20491]
I6K69_12135: lantibiotic immunity ABC transporter MutG family permease subunit [K20492]
spo0A (I6K69_16265): sporulation transcription factor Spo0A [K07699]
citC (I6K69_05710): [citrate (pro-3S)-lyase] ligase [K01910; EC 6.2.1.22]
citD (I6K69_14390): citrate lyase acyl carrier protein [K01646]
I6K69_14395: HpcH/HpaI aldolase/citrate lyase family protein [K01644; EC 4.1.3.34]
citF (I6K69_14400): citrate lyase subunit alpha [K01643; EC 2.8.3.10]
citX (I6K69_05715): citrate lyase holo-[acyl-carrier protein] synthase [K05964; EC 2.7.7.61]
citG (I6K69_14405): triphosphoribosyl-dephospho-CoA synthase CitG [K05966; EC 2.4.2.52]
I6K69_15555: NAD-dependent malic enzyme [K00027; EC 1.1.1.38]
I6K69_01200: CpaF family protein [K02283; EC 7.4.2.8]
I6K69_10270: CpaF family protein [K02283; EC 7.4.2.8]
I6K69_01195: type II secretion system F family protein [K12510]
I6K69_10385: type II secretion system F family protein [K12510]
I6K69_01190: type II secretion system F family protein [K12511]
I6K69_11915: P-II family nitrogen regulator [K04751]
glnA (I6K69_05620): type I glutamate--ammonia ligase [K01915; EC 6.3.1.2]
I6K69_13010: glutamine synthetase III [K01915; EC 6.3.1.2]
I6K69_13015: glutamine synthetase III [K01915; EC 6.3.1.2]
I6K69_14485: acetyl-CoA C-acetyltransferase [K00626; EC 2.3.1.9]
I6K69_14500: acetyl-CoA C-acetyltransferase [K00626; EC 2.3.1.9]
I6K69_08210: response regulator [K11443]
I6K69_03520: TRAP transporter large permease [K11690]
I6K69_05865: sensor histidine kinase [K07717; EC 2.7.13.3]
I6K69_05870: response regulator [K07719]
glsA (I6K69_09700): glutaminase A [K01425; EC 3.5.1.2]
I6K69_06020: sensor histidine kinase [K07718; EC 2.7.13.3]
I6K69_09195: histidine kinase [K07718; EC 2.7.13.3]
I6K69_09260: sensor histidine kinase [K07718; EC 2.7.13.3]
I6K69_12745: sensor histidine kinase [K07718; EC 2.7.13.3]
I6K69_06025: response regulator [K07720]
I6K69_09190: response regulator [K07720]
I6K69_09265: response regulator [K07720]
I6K69_12405: low molecular weight phosphotyrosine protein phosphatase [K25307; EC 3.1.3.48]
I6K69_09645: Hpt domain-containing protein [K20976]
